EMBL GEMs Paenibacillus apiarius NRRL B 23460: Fatty acid activation
Organism: Paenibacillus apiarius NRRL B 23460
3 reactions and 2 genes.
The model file names no subsystems; reactions are grouped by the subsystem or pathway that their identifiers have in BiGG, VMH, KEGG or MetaCyc, so a group may be only a fragment of its pathway.

reaction | equation | compartment | EC | gene rule | PMID
Fatty acid  CoA ligase  hexadecanoate | ATP + CoA + Hexadecanoate (n-C16:0) -> AMP + Palmitoyl-CoA (n-C16:0CoA) + Diphosphate | cytosol | 6.2.1.3 | WP_087432932.1 or WP_087435917.1 | -
Fatty acid  CoA ligase  hexadecenoate | ATP + CoA + Hexadecenoate (n-C16:1) -> AMP + Hexadecenoyl-CoA (n-C16:1CoA) + Diphosphate | cytosol | - | WP_087432932.1 or WP_087435917.1 | -
Fatty acid  CoA ligase  octadecenoate | ATP + CoA + Octadecenoate (n-C18:1) -> AMP + Octadecenoyl-CoA (n-C18:1CoA) + Diphosphate | cytosol | - | WP_087432932.1 or WP_087435917.1 | -